MapMan bin: Cell cycle organisation > cell cycle control > cyclin-dependent regulation > cyclin activities > cyclin (CYCB)
Species: Oropetium thomaeum
Database: MapMan bin assignment (PLAZA 5.0)
Identifier: 13.1.1.1.2
Parent bin: Cell cycle organisation > cell cycle control > cyclin-dependent regulation > cyclin activities

Genes assigned to this bin (5):
Ot_Chr3_g17997, Ot_Chr3_g18622, Ot_Chr5_g03408, Ot_Chr6_g01387, Ot_Chr6_gn36962
